MapMan bin: Solute transport > carrier-mediated transport > MOP superfamily > lipid-linked oligosaccharide transporter (RFT)
Species: Glycine max
Database: MapMan bin assignment (PLAZA 5.0)
Identifier: 24.2.4.2
Parent bin: Solute transport > carrier-mediated transport > MOP superfamily

Genes assigned to this bin (2):
- LOC100817452 (protein RFT1 homolog)
- LOC100811128 (protein RFT1 homolog)
